A KEGG organism pathway
Organism: Oscillatoria nigro-viridis (Prokaryotes > Bacteria > Cyanobacteriota > Phormidium)
Derived from the reference map by orthology, which does not show that the pathway is active here.

## Reactions
* 1D-myo-Inositol 3-phosphate => myo-Inositol. 1D-myo-Inositol 3-phosphate + H2O <=> myo-Inositol + Orthophosphate (R01187, EC 3.1.3.25). Catalysed by myo-inositol-1(or 4)-monophosphatase: Osc7112_1077, Osc7112_2644.
* Inositol 1-phosphate => myo-Inositol. Inositol 1-phosphate + H2O <=> myo-Inositol + Orthophosphate (R01185, EC 3.1.3.25). Catalysed by myo-inositol-1(or 4)-monophosphatase: Osc7112_1077, Osc7112_2644.
* Glycerone phosphate => D-Glyceraldehyde 3-phosphate. D-Glyceraldehyde 3-phosphate <=> Glycerone phosphate (R01015, EC 5.3.1.1). Catalysed by triosephosphate isomerase (TIM): Osc7112_1301.
* myo-Inositol 4-phosphate => myo-Inositol. myo-Inositol 4-phosphate + H2O <=> myo-Inositol + Orthophosphate (R01186, EC 3.1.3.25). Catalysed by myo-inositol-1(or 4)-monophosphatase: Osc7112_1077, Osc7112_2644.

The pathway described above: Inositol phosphate metabolism - Oscillatoria nigro-viridis
KEGG pathway oni00562
Class: Metabolism > Carbohydrate metabolism
